Organism: Rattus norvegicus

Ligands in cell-cell communication lists:
- Bgn (Biglycan): listed by ConnectomeDB2025; inferred from the human pair; PMID 19605353

Receptor: P2rx4
Protein name: P2X purinoceptor 4